Organism: Lolium perenne
Source: MapMan bin assignment (PLAZA 5.0)

Arginine methyltransferase (1):
V3.Lp_chr6_0G2632

MapMan bin: RNA processing > pre-mRNA splicing > spliceosome-associated non-snRNP MOS4-associated complex (MAC) > recruitment to spliceosome
Identifier: 16.2.5.3
Parent bin: RNA processing > pre-mRNA splicing > spliceosome-associated non-snRNP MOS4-associated complex (MAC)
Child terms with annotated genes: RNA processing > pre-mRNA splicing > spliceosome-associated non-snRNP MOS4-associated complex (MAC) > recruitment to spliceosome > arginine methyltransferase (PRMT5/CAU1) (1)
